# Amino acid metabolism > degradation > branched-chain amino acid > branched-chain alpha-keto acid dehydrogenase complex > dihydrolipoamide dehydrogenase component E3

Organism: Helianthus annuus
Source: MapMan bin assignment (PLAZA 5.0)

Genes assigned to this bin (3):
- HanXRQChr09g0251531
- HanXRQChr11g0353961
- HanXRQChr13g0389921

Identifier: 4.2.7.2.3
Parent bin: Amino acid metabolism > degradation > branched-chain amino acid > branched-chain alpha-keto acid dehydrogenase complex
